Streptomycin biosynthesis - Weissella koreensis
KEGG pathway wko00521
Organism: Weissella koreensis (Prokaryotes > Bacteria > Bacilli > Weissella)
Projected from a reference pathway through KEGG orthologs, so not all of it need apply to this organism.
Class: Metabolism > Biosynthesis of other secondary metabolites

dTDP-L-Rha biosynthesis, Glc-1P => dTDP-L-Rha (module M00793, complete in this genome)
(1) D-Glucose 1-phosphate => dTDP-glucose. dTTP + D-Glucose 1-phosphate <=> Diphosphate + dTDP-glucose (R02328, EC 2.7.7.24). Catalysed by glucose-1-phosphate thymidylyltransferase: WKK_02425.
(2) dTDP-glucose => dTDP-4-oxo-6-deoxy-D-glucose. dTDP-glucose <=> dTDP-4-oxo-6-deoxy-D-glucose + H2O (R06513, EC 4.2.1.46). Catalysed by dTDP-glucose 4,6-dehydratase: WKK_02415.
(3) dTDP-4-oxo-6-deoxy-D-glucose <=> dTDP-4-dehydro-beta-L-rhamnose (R06514, EC 5.1.3.13). Catalysed by dTDP-4-dehydrorhamnose 3,5-epimerase: WKK_02420.
(4) dTDP-4-dehydro-beta-L-rhamnose => dTDP-L-rhamnose. dTDP-L-rhamnose + NADP+ <=> dTDP-4-dehydro-beta-L-rhamnose + NADPH + H+ (R02777, EC 1.1.1.133). Catalysed by dTDP-4-dehydrorhamnose reductase: WKK_02410.

Further reactions
- D-Glucose 1-phosphate <=> D-Glucose 6-phosphate (R08639, EC 5.4.2.2). Catalysed by phosphoglucomutase: WKK_00655.
- 1D-myo-Inositol 3-phosphate => myo-Inositol. 1D-myo-Inositol 3-phosphate + H2O <=> myo-Inositol + Orthophosphate (R01187, EC 3.1.3.25). Catalysed by myo-inositol-1(or 4)-monophosphatase: WKK_00475.
- D-Glucose => D-Glucose 6-phosphate. ATP + D-Glucose <=> ADP + D-Glucose 6-phosphate (R00299, EC 2.7.1.2). Catalysed by glucokinase: WKK_04685.

Modules complete in this genome
- dTDP-L-Rha biosynthesis, Glc-1P => dTDP-L-Rha (M00793)
